A KEGG organism pathway
Organism: Paenibacillus crassostreae (Prokaryotes > Bacteria > Bacilli > Paenibacillus)
Projected from a reference pathway through KEGG orthologs, so not all of it need apply to this organism.
Only part of this genome's gene assignments is listed here.

Reaction sequence 1
Step 1: Cob(II)yrinate a,c diamide => Adenosyl cobyrinate a,c diamide. 2 ATP + 2 Cob(II)yrinate a,c diamide + [Reduced NADPH---hemoprotein reductase] <=> 2 Triphosphate + 2 Adenosyl cobyrinate a,c diamide + [Oxidized NADPH---hemoprotein reductase] (R12184, EC 2.5.1.17). Catalysed by cob(I)alamin adenosyltransferase: LPB68_07485.
Step 2: Adenosyl cobyrinate a,c diamide => Adenosyl cobyrinate hexaamide. Adenosyl cobyrinate a,c diamide + 4 L-Glutamine + 4 ATP + 4 H2O <=> Adenosyl cobyrinate hexaamide + 4 L-Glutamate + 4 Orthophosphate + 4 ADP (R05225, EC 6.3.5.10). Catalysed by adenosylcobyric acid synthase: LPB68_07800.
Step 3: Adenosyl cobyrinate hexaamide => Adenosyl cobinamide. ATP + Adenosyl cobyrinate hexaamide + (R)-1-Aminopropan-2-ol <=> ADP + Orthophosphate + Adenosyl cobinamide (R07302, EC 6.3.1.10). Catalysed by adenosylcobinamide-phosphate synthase: LPB68_07840.
Step 4: Adenosyl cobinamide => Adenosyl cobinamide phosphate. Adenosyl cobinamide + ATP <=> Adenosyl cobinamide phosphate + ADP (R05221, EC 2.7.1.156). Catalysed by adenosylcobinamide kinase / adenosylcobinamide-phosphate guanylyltransferase: LPB68_07810. Alternatively: Adenosyl cobinamide + GTP <=> Adenosyl cobinamide phosphate + GDP (R06558, EC 2.7.1.156). Catalysed by adenosylcobinamide kinase / adenosylcobinamide-phosphate guanylyltransferase: LPB68_07810.
* Alternative to steps 3-4: Adenosyl cobyrinate hexaamide => Adenosyl cobinamide phosphate. Adenosyl cobyrinate hexaamide + D-1-Aminopropan-2-ol O-phosphate + ATP <=> Adenosyl cobinamide phosphate + ADP + Orthophosphate (R06529, EC 6.3.1.10). Catalysed by adenosylcobinamide-phosphate synthase: LPB68_07840.
Step 5: Adenosyl cobinamide phosphate => Adenosine-GDP-cobinamide. Adenosyl cobinamide phosphate + GTP <=> Adenosine-GDP-cobinamide + Diphosphate (R05222, EC 2.7.7.62). Catalysed by adenosylcobinamide kinase / adenosylcobinamide-phosphate guanylyltransferase: LPB68_07810.
Step 6: New starting compound: Dimethylbenzimidazole => N1-(5-Phospho-alpha-D-ribosyl)-5,6-dimethylbenzimidazole. Nicotinate D-ribonucleotide + Dimethylbenzimidazole <=> Nicotinate + N1-(5-Phospho-alpha-D-ribosyl)-5,6-dimethylbenzimidazole + H+ (R04148, EC 2.4.2.21). Catalysed by nicotinate-nucleotide--dimethylbenzimidazole phosphoribosyltransferase: LPB68_07815.
Step 7: N1-(5-Phospho-alpha-D-ribosyl)-5,6-dimethylbenzimidazole => alpha-Ribazole. N1-(5-Phospho-alpha-D-ribosyl)-5,6-dimethylbenzimidazole + H2O <=> alpha-Ribazole + Orthophosphate (R04594, EC 3.1.3.73). Catalysed by alpha-ribazole phosphatase: LPB68_07835.
Step 8: Adenosine-GDP-cobinamide + alpha-Ribazole => Cobamide coenzyme. Cobamide coenzyme + GMP <=> Adenosine-GDP-cobinamide + alpha-Ribazole (R05223, EC 2.7.8.26). Catalysed by adenosylcobinamide-GDP ribazoletransferase: LPB68_07805.

Reaction sequence 2
Step 1: L-Glutamyl-tRNA(Glu) => (S)-4-Amino-5-oxopentanoate. L-Glutamyl-tRNA(Glu) + NADPH + H+ <=> (S)-4-Amino-5-oxopentanoate + tRNA(Glu) + NADP+ (R04109, EC 1.2.1.70). Catalysed by glutamyl-tRNA reductase: LPB68_06655.
Step 2: (S)-4-Amino-5-oxopentanoate => 5-Aminolevulinate. 5-Aminolevulinate <=> (S)-4-Amino-5-oxopentanoate (R02272, EC 5.4.3.8). Catalysed by glutamate-1-semialdehyde 2,1-aminomutase: LPB68_06630, LPB68_16045.
Step 3: 5-Aminolevulinate => Porphobilinogen. 2 5-Aminolevulinate <=> Porphobilinogen + 2 H2O (R00036, EC 4.2.1.24). Catalysed by porphobilinogen synthase: LPB68_06635.
Step 4: Porphobilinogen => Hydroxymethylbilane. 4 Porphobilinogen + H2O <=> Hydroxymethylbilane + 4 Ammonia (R00084, EC 2.5.1.61). Catalysed by hydroxymethylbilane synthase: LPB68_06645.
Step 5: Hydroxymethylbilane => Uroporphyrinogen III. Hydroxymethylbilane <=> Uroporphyrinogen III + H2O (R03165, EC 4.2.1.75). Catalysed by uroporphyrinogen-III synthase: LPB68_13610; uroporphyrinogen III methyltransferase / synthase: LPB68_06640.
Step 6: Uroporphyrinogen III => Coproporphyrinogen III. Uroporphyrinogen III <=> Coproporphyrinogen III + 4 CO2 (R03197, EC 4.1.1.37). Catalysed by uroporphyrinogen decarboxylase: LPB68_18375.
Step 7: Coproporphyrinogen III => Coproporphyrin III. Coproporphyrinogen III + 3 Oxygen <=> Coproporphyrin III + 3 Hydrogen peroxide (R04178, EC 1.3.3.15). Catalysed by protoporphyrinogen/coproporphyrinogen III oxidase: LPB68_21255.
Step 8: Coproporphyrin III => Fe-coproporphyrin III. Fe-coproporphyrin III + 2 H+ <=> Coproporphyrin III + Fe2+ (R11329, EC 4.99.1.9). Catalysed by protoporphyrin/coproporphyrin ferrochelatase: LPB68_18380.
Step 9: Fe-coproporphyrin III => Heme. Fe-coproporphyrin III + 2 Hydrogen peroxide <=> Heme + 2 CO2 + 4 H2O (R11522, EC 1.3.98.5). Catalysed by hydrogen peroxide-dependent heme synthase: LPB68_07015.

Reaction sequence 3 (genes listed for only part of it)
Step 1: L-Glutamate => L-Glutamyl-tRNA(Glu). Reaction R05578.
Step 2: L-Glutamyl-tRNA(Glu) => (S)-4-Amino-5-oxopentanoate. Reaction R04109 (LPB68_06655), as in step 1 of reaction sequence 2.
Step 3: (S)-4-Amino-5-oxopentanoate => 5-Aminolevulinate. Reaction R02272 (LPB68_06630, LPB68_16045), as in step 2 of reaction sequence 2.
Step 4: 5-Aminolevulinate => Porphobilinogen. Reaction R00036 (LPB68_06635), as in step 3 of reaction sequence 2.
Step 5: Porphobilinogen => Hydroxymethylbilane. Reaction R00084 (LPB68_06645), as in step 4 of reaction sequence 2.
Step 6: Hydroxymethylbilane => Uroporphyrinogen III. Reaction R03165 (LPB68_13610, LPB68_06640), as in step 5 of reaction sequence 2.
Step 7: Uroporphyrinogen III => Coproporphyrinogen III. Reaction R03197 (LPB68_18375), as in step 6 of reaction sequence 2.
Step 8: Coproporphyrinogen III => Protoporphyrinogen IX. Reaction R03220 or R06895.
Step 9: Protoporphyrinogen IX => Protoporphyrin. Protoporphyrinogen IX + 3 Oxygen <=> Protoporphyrin + 3 Hydrogen peroxide (R03222, EC 1.3.3.4). Catalysed by protoporphyrinogen/coproporphyrinogen III oxidase: LPB68_21255.
Step 10: Protoporphyrin => Heme. Protoporphyrin + Fe2+ <=> Heme + 2 H+ (R00310, EC 4.98.1.1). Catalysed by protoporphyrin/coproporphyrin ferrochelatase: LPB68_18380.

Further reactions
* Uroporphyrinogen III => Precorrin 2. 2 S-Adenosyl-L-methionine + Uroporphyrinogen III <=> 2 S-Adenosyl-L-homocysteine + Precorrin 2 (R03194, EC 2.1.1.107). Catalysed by uroporphyrin-III C-methyltransferase: LPB68_09225; uroporphyrinogen III methyltransferase / synthase: LPB68_06640.
* Fe-coproporphyrin III => Heme. Fe-coproporphyrin III + 2 S-Adenosyl-L-methionine <=> Heme + 2 CO2 + 2 5'-Deoxyadenosine + 2 L-Methionine (R12002, EC 1.3.98.6). Catalysed by AdoMet-dependent heme synthase: LPB68_06570.
* Cob(I)yrinate a,c diamide => Adenosyl cobyrinate a,c diamide. Cob(I)yrinate a,c diamide + ATP <=> Adenosyl cobyrinate a,c diamide + Triphosphate (R05220, EC 2.5.1.17). Catalysed by cob(I)alamin adenosyltransferase: LPB68_07485.
* Uroporphyrinogen I => Coproporphyrinogen I. Uroporphyrinogen I <=> Coproporphyrinogen I + 4 CO2 (R04972, EC 4.1.1.37). Catalysed by uroporphyrinogen decarboxylase: LPB68_18375.
* Heme => Heme O. Heme + H2O + trans,trans-Farnesyl diphosphate <=> Heme O + Diphosphate (R07411, EC 2.5.1.141). Catalysed by heme o synthase: LPB68_08905.
* Heme O => Heme A. Heme O + H2O + 2 Acceptor <=> Heme A + 2 Reduced acceptor (R07412, EC 1.17.99.9). Catalysed by heme a synthase: LPB68_07095.
* Heme => 5-Oxo-delta-bilirubin + Fe2+. Heme + 5 Reduced acceptor + 4 Oxygen <=> 5-Oxo-delta-bilirubin + Fe2+ + Formaldehyde + 5 Acceptor + 4 H2O (R10468, EC 1.14.99.48). Catalysed by heme oxygenase (staphylobilin-producing): LPB68_12905, LPB68_20995.
* Adenosyl cobinamide => Adenosyl cobyrinate hexaamide. Adenosyl cobyrinate hexaamide + (R)-1-Aminopropan-2-ol <=> Adenosyl cobinamide + H2O (R05226, EC 3.5.1.90). Catalysed by adenosylcobinamide hydrolase: LPB68_07845.
* Cob(I)alamin => Cobamide coenzyme. ATP + Cob(I)alamin <=> Triphosphate + Cobamide coenzyme (R01492, EC 2.5.1.17). Catalysed by cob(I)alamin adenosyltransferase: LPB68_07485.
* L-Threonine O-3-phosphate => D-1-Aminopropan-2-ol O-phosphate. L-Threonine O-3-phosphate <=> D-1-Aminopropan-2-ol O-phosphate + CO2 (R06530, EC 4.1.1.81). Catalysed by threonine-phosphate decarboxylase: LPB68_07850.
* Cobinamide => Adenosyl cobinamide. ATP + Cobinamide <=> Triphosphate + Adenosyl cobinamide (R07268, EC 2.5.1.17). Catalysed by cob(I)alamin adenosyltransferase: LPB68_07485.

Name of this pathway: Porphyrin metabolism - Paenibacillus crassostreae
KEGG pathway pcx00860
Class: Metabolism > Metabolism of cofactors and vitamins

Modules complete in this genome
* Cobalamin biosynthesis, cobyrinate a,c-diamide => cobalamin (M00122)
* Heme biosynthesis, bacteria, glutamyl-tRNA => coproporphyrin III => heme (M00926)
